UMP biosynthesis via de novo pathway in Izhakiella capsodis

Class: Pyrimidine metabolism. Proteins placed by automatic annotation (unreviewed entries).

Sub-pathway: (S)-dihydroorotate from bicarbonate
Step 1 of 3: carbamoyl-phosphate synthase (glutamine-hydrolyzing) (EC 6.3.5.5); glutaminase (EC 3.5.1.2). Genes: carA (SAMN05216516_103152, A0A1I4WZV9)
  hydrogencarbonate + L-glutamine + 2 ATP + H2O = carbamoyl phosphate + L-glutamate + 2 ADP + phosphate + 2 H(+) [RHEA:18633]
  L-glutamine + H2O = L-glutamate + NH4(+) [RHEA:15889]
Step 1 of 3: carbamoyl-phosphate synthase (glutamine-hydrolyzing) (EC 6.3.5.5); carbamoyl-phosphate synthase (ammonia) (EC 6.3.4.16). Genes: carB (SAMN05216516_103151, A0A1I4WXN2)
  hydrogencarbonate + L-glutamine + 2 ATP + H2O = carbamoyl phosphate + L-glutamate + 2 ADP + phosphate + 2 H(+) [RHEA:18633]
  hydrogencarbonate + NH4(+) + 2 ATP = carbamoyl phosphate + 2 ADP + phosphate + 2 H(+) [RHEA:18029]
Step 2 of 3: aspartate carbamoyltransferase (EC 2.1.3.2). Genes: pyrB (SAMN05216516_104147, A0A1I4XID5)
  carbamoyl phosphate + L-aspartate = N-carbamoyl-L-aspartate + phosphate + H(+) [RHEA:20013]
Step 3 of 3: dihydroorotase (EC 3.5.2.3). Genes: pyrC (SAMN05216516_101292, A0A1I4URN4)
  (S)-dihydroorotate + H2O = N-carbamoyl-L-aspartate + H(+) [RHEA:24296]

Sub-pathway: orotate from (S)-dihydroorotate (quinone route)
Step 1 of 1: dihydroorotate dehydrogenase (quinone) (EC 1.3.5.2). Genes: pyrD (SAMN05216516_101229, A0A1I4UNT7)
  (S)-dihydroorotate + a quinone = orotate + a quinol [RHEA:30187]

Sub-pathway: UMP from orotate
Step 1 of 2: orotate phosphoribosyltransferase (EC 2.4.2.10). Genes: pyrE (SAMN05216516_11140, A0A1I5A8L6)
  orotidine 5'-phosphate + diphosphate = orotate + 5-phospho-alpha-D-ribose 1-diphosphate [RHEA:10380]
Step 2 of 2: orotidine-5'-phosphate decarboxylase (EC 4.1.1.23). Genes: pyrF (SAMN05216516_101523, A0A1I4V3D5)
  orotidine 5'-phosphate + H(+) = UMP + CO2 [RHEA:11596]
